Glycolate biosynthesis in Xenorhabdus szentirmaii DSM 16338

Class: Organic acid metabolism. Proteins placed by automatic annotation (unreviewed entries).

Sub-pathway: glycolate from 2-phosphoglycolate
Step 1 of 1: phosphoglycolate phosphatase (EC 3.1.3.18). Genes: XSR1_240009 (W1IW88)
  2-phosphoglycolate + H2O = glycolate + phosphate [RHEA:14369]
